UMP biosynthesis via salvage pathway in Pararhodobacter marinus

Class: Pyrimidine metabolism. Proteins placed by automatic annotation (unreviewed entries).

Sub-pathway: UMP from uracil
Step 1 of 1: uracil phosphoribosyltransferase (EC 2.4.2.9). Genes: upp (C4N9_16740, A0A2U2C604)
  UMP + diphosphate = 5-phospho-alpha-D-ribose 1-diphosphate + uracil [RHEA:13017]
